# Protein homeostasis > protein quality control > Hsp90 chaperone system > Hsp90-co-chaperone (P23)

Organism: Daucus carota
Source: MapMan bin assignment (PLAZA 5.0)

Genes assigned to this bin (4):
- DCAR_012393
- DCAR_018334
- DCAR_020657
- DCAR_019978

Identifier: 19.1.6.2
Parent bin: Protein homeostasis > protein quality control > Hsp90 chaperone system
